Organism: Physcomitrium patens
Source: MapMan bin assignment (PLAZA 5.0)

Genes assigned to this bin (4):
- LOC112273307 (peptidyl-prolyl cis-trans isomerase Pin1)
- LOC112277653 (uncharacterized LOC112277653)
- LOC112279375 (rhodanese-like/PpiC domain-containing protein 12, chloroplastic)
- LOC112287189 (peptidyl-prolyl cis-trans isomerase Pin1)

MapMan bin: Protein modification > protein folding > peptidyl-prolyl isomerase (Parvulin)
Identifier: 18.13.4
Parent bin: Protein modification > protein folding
